Lipid metabolism > lipid degradation > fatty acid degradation > glyoxylate cycle
Brassica napus, MapMan bin assignment (PLAZA 5.0)

Identifier: 5.7.3.6
Parent bin: Lipid metabolism > lipid degradation > fatty acid degradation
Child terms with annotated genes: Lipid metabolism > lipid degradation > fatty acid degradation > glyoxylate cycle > citrate synthase (12); Lipid metabolism > lipid degradation > fatty acid degradation > glyoxylate cycle > aconitase (11); Lipid metabolism > lipid degradation > fatty acid degradation > glyoxylate cycle > isocitrate lyase (4); Lipid metabolism > lipid degradation > fatty acid degradation > glyoxylate cycle > malate synthase (1); Lipid metabolism > lipid degradation > fatty acid degradation > glyoxylate cycle > peroxisomal NAD-dependent malate dehydrogenase (6); Lipid metabolism > lipid degradation > fatty acid degradation > glyoxylate cycle > acetate-malate shunt (2)

Lipid metabolism > lipid degradation > fatty acid degradation > glyoxylate cycle > citrate synthase (12):
- A04p02380
- A05p03250
- A05p03320
- A07p24330
- A09p51290
- A09p51310
- C04p03890
- C04p33750
- C06p25730
- C08p34070
- C08p34080
- C08p34090

Lipid metabolism > lipid degradation > fatty acid degradation > glyoxylate cycle > aconitase (11):
A07p06460, C01p03210, A08p20630, A01p02890, C08p10080, C07p09620, C03p80930, A08p21640, A06p08160, A03p44680, C03p55510

Lipid metabolism > lipid degradation > fatty acid degradation > glyoxylate cycle > isocitrate lyase (4):
- C03p51920
- A05p27010
- A03p42440
- C05p41690

Lipid metabolism > lipid degradation > fatty acid degradation > glyoxylate cycle > malate synthase (1):
- C02p01580

Lipid metabolism > lipid degradation > fatty acid degradation > glyoxylate cycle > peroxisomal NAD-dependent malate dehydrogenase (6):
A02p00090, A04p17290, A10p27710, C02p03990, C04p52100, C09p67810

Lipid metabolism > lipid degradation > fatty acid degradation > glyoxylate cycle > acetate-malate shunt (2):
- C05p49470
- A05p32760
